# Chromatin organisation > DNA methylation > RNA-directed DNA methylation (RdDM) pathway > ribonuclease (RTL2)

Organism: Digitaria exilis
Source: MapMan bin assignment (PLAZA 5.0)

Genes assigned to this bin (2):
- Dexi3A01G0027890
- Dexi3B01G0028860

Identifier: 12.5.1.12
Parent bin: Chromatin organisation > DNA methylation > RNA-directed DNA methylation (RdDM) pathway
